map04900 - Glarea lozoyensis
KEGG pathway glz04900
Organism: Glarea lozoyensis (Eukaryotes > Fungi > Ascomycetes > Leotiomycetes)
Derived from the reference map by orthology, which does not show that the pathway is active here.

Genes:
* GLAREA_09122: alpha/beta-Hydrolase [K01052; EC 3.1.1.13]
* GLAREA_07932: alpha/beta-Hydrolase [K01054; EC 3.1.1.23]
* GLAREA_04706: Tetrahydrobiopterin biosynthesis enzymes-like protein [K01495; EC 3.5.4.16]
* GLAREA_08319: PLP-dependent transferase [K01593; EC 4.1.1.28, 4.1.1.105]
* GLAREA_07120: Protein kinase-like (PK-like) [K03083; EC 2.7.11.26]
* GLAREA_00920: Actin-like ATPase [K03283]
* GLAREA_05939: Actin-like ATPase [K03283]
* GLAREA_07858: Ribosomal protein S5 2-like protein [K04079]
* GLAREA_10117: Protein kinase-like (PK-like) [K04371; EC 2.7.11.24]
* GLAREA_01081: WD40 repeat-like protein [K04536]
* GLAREA_04041: P-loop containing nucleoside triphosphate hydrolase [K04630]
* GLAREA_06063: P-loop containing nucleoside triphosphate hydrolase [K04630]
* GLAREA_07234: Transducin (alpha subunit), insertion [K04630]
* GLAREA_08590: Arginase/deacetylase [K06067; EC 3.5.1.98]
* GLAREA_00210: ARM repeat-containing protein [K07203; EC 2.7.11.1]
* GLAREA_00075: Tubulin nucleotide-binding protein [K07375]
* GLAREA_00820: mediator complex subunit MED14 [K15156]
